Polyamine metabolism > polyamine conjugation
Allium sativum, MapMan bin assignment (PLAZA 5.0)

Identifier: 8.4
Parent bin: Polyamine metabolism
Child terms with annotated genes: Polyamine metabolism > polyamine conjugation > polyamine N-acetyltransferase (NATA) (1)

Polyamine metabolism > polyamine conjugation > polyamine N-acetyltransferase (NATA) (1):
- Asa2G01995
